Organism: Medicago truncatula
Source: MapMan bin assignment (PLAZA 5.0)

Genes assigned to this bin (5):
Medtr3g092780, Medtr4g061360, Medtr1g067110, Medtr7g118260, Medtr8g024260

MapMan bin: Multi-process regulation > circadian clock system > time-of-day-dependent expressed repressor (PRR)
Identifier: 27.1.4
Parent bin: Multi-process regulation > circadian clock system
